Organism: Mus musculus (translated from human by orthology)

Regulation collected from pathway and interaction resources:
- Tp53 (Cellular tumor antigen p53) induces transcription of [this gene product] [HTRI, HTRIdb, DoRothEA confidence D; PMID 16980608]
- Binding partners, no direction known: Rab27a [BioGRID, HINT, HPRD; PMID 14593078, 33961781, 12578829]; Rab27b [HPRD, HuRI; PMID 12578829]; Zyx [HPRD, SPIKE; PMID 9367993, 16713569]

Target: Rph3al
Identifier: Q768S4
Protein name: Rab effector Noc2